Organism: Homo sapiens

Components:
ATOX1 (Copper transport protein ATOX1, UniProt O00244)
HBG2 (Hemoglobin subunit gamma-2, UniProt P69892)

hu.MAP: huMAP3_12132.1
Evidence: machine learning method evidence used in automatic assertion (ECO:0008004)

Complex: Predicted complex ATOX1-HBG2
Complex Portal accession: CPX-22631